One subsystem of AGORA2 Haemophilus influenzae 477, a genome-scale metabolic model of Haemophilus influenzae 477, version 2.01: 4 reactions and 3 genes.
Reactions are grouped by the subsystem they have in other AGORA2 strains.

- Dimethylallyl diphosphate + Isopentenyl diphosphate => Geranyl diphosphate + Diphosphate in the cytoplasm. Dimethylallyltranstransferase (EC 2.5.1.1), encoded by Haemophilus_influenzae_477__.RAST.CDS.211 and unknown genes and Haemophilus_influenzae_477__.RAST.CDS.845.
- Geranyl diphosphate + Isopentenyl diphosphate => Farnesyl diphosphate + Diphosphate in the cytoplasm. Geranyltranstransferase (EC 2.5.1.10), encoded by Haemophilus_influenzae_477__.RAST.CDS.211 and Haemophilus_influenzae_477__.RAST.CDS.845 and unknown genes.
- Farnesyl diphosphate + Isopentenyl diphosphate => 2-trans,6-trans,10-trans-geranylgeranyl diphosphate(3-) + Diphosphate in the cytoplasm. Farnesyltranstransferase (EC 2.5.1.29), encoded by Haemophilus_influenzae_477__.RAST.CDS.845.
- Farnesyl diphosphate + Isopentenyl diphosphate => Diphosphate + trans,trans,cis-Geranylgeranyl diphosphate in the cytoplasm. Farnesyltranstransferase (Trans, Trans, Cis-Geranylgeranyl Diphosphate-Generating) (EC 2.5.1.-), encoded by Haemophilus_influenzae_477__.RAST.CDS.804.

Subsystem: Cholesterol metabolism